Vesicle trafficking > endocytic trafficking > Retromer-mediated protein recycling > regulatory factor (SNX2)
Aegilops tauschii, MapMan bin assignment (PLAZA 5.0)

Identifier: 22.4.2.3
Parent bin: Vesicle trafficking > endocytic trafficking > Retromer-mediated protein recycling

Genes assigned to this bin (2):
- AET1Gv20708900
- AET1Gv20553500
